RNA processing > mRNA silencing > transacting siRNA pathway > ssRNA polymerase (RDR6)
Petunia axillaris, MapMan bin assignment (PLAZA 5.0)

Identifier: 16.9.1.1
Parent bin: RNA processing > mRNA silencing > transacting siRNA pathway

Genes assigned to this bin (1):
- Peaxi162Scf00073g01420
